One subsystem of EMBL GEMs Pseudomonas litoralis 2SM5, a genome-scale metabolic model of Pseudomonas litoralis 2SM5: 124 reactions and 59 genes.
The model file names no subsystems; reactions are grouped by the subsystem or pathway that their identifiers have in BiGG, VMH, KEGG or MetaCyc, so a group may be only a fragment of its pathway.

reaction | equation | compartment | EC | gene rule | PMID
2-Acyl-sn-glycero-3-phosphoethanolamine (n-C14:0) transporter via facilitated diffusion (periplasm) | 2-Acyl-sn-glycero-3-phosphoethanolamine (n-C14:0) [periplasm] => 2-Acyl-sn-glycero-3-phosphoethanolamine (n-C14:0) [cytosol] | several | - | - | -
2DHGLCNkt tpp | H+ [periplasm] + 2-Dehydro-D-gluconate [periplasm] => H+ [cytosol] + 2-Dehydro-D-gluconate [cytosol] | several | - | - | -
3,4DHBZ1t LPAREN pp RPAREN | H+ [periplasm] + 3,4-Dihydroxybenzoate [periplasm] <=> H+ [cytosol] + 3,4-Dihydroxybenzoate [cytosol] | several | - | - | -
4 hydroxyphenylacetate transport in via proton symport periplasm | H+ [periplasm] + 4-Hydroxyphenylacetate [periplasm] => H+ [cytosol] + 4-Hydroxyphenylacetate [cytosol] | several | - | - | -
4-hydroxy-L-threonine transport | H+ [periplasm] + 4-Hydroxy-L-threonine [periplasm] <=> 4-Hydroxy-L-threonine [cytosol] + H+ [cytosol] | several | - | - | -
Acetaldehyde reversible transport (periplasm) | Acetaldehyde [periplasm] <=> Acetaldehyde [cytosol] | several | - | none (spontaneous) | -
O-Acetyl-L-serine export via facilitated transport | O-Acetyl-L-serine [cytosol] => O-Acetyl-L-serine [periplasm] | several | - | WP_090272396.1 | -
Acetate reversible transport via proton symport (periplasm) | Acetate [periplasm] + H+ [periplasm] <=> Acetate [cytosol] + H+ [cytosol] | several | - | WP_090272581.1 | -
Na+/Acetate symport (periplasm) | Acetate [periplasm] + Sodium [periplasm] <=> Acetate [cytosol] + Sodium [cytosol] | several | - | WP_090272581.1 | -
Adenine transport via proton symport (reversible) (periplasm) | Adenine [periplasm] + H+ [periplasm] <=> Adenine [cytosol] + H+ [cytosol] | several | - | WP_090273813.1 | -
L-alanine transport in via sodium symport (periplasm) | L-Alanine [periplasm] + Sodium [periplasm] => L-Alanine [cytosol] + Sodium [cytosol] | several | - | WP_090272914.1 | -
L-arabinose transport via proton antiport (periplasm) | L-Arabinose [cytosol] + H+ [periplasm] => H+ [cytosol] + L-Arabinose [periplasm] | several | - | WP_090273469.1 | -
Arsenite efflux via ATP hydrolysis (periplasm) | Arsenite [cytosol] + ATP [cytosol] + H2O [cytosol] => ADP [cytosol] + H+ [cytosol] + Phosphate [cytosol] + Arsenite [periplasm] | several | 3.6.3.16 | WP_090275087.1 | -
Arsenate reversible transport via symport (periplasm) | H+ [periplasm] + Arsenate [periplasm] <=> Arsenate [cytosol] + H+ [cytosol] | several | - | - | -
Butyrate transport via proton symport, reversible (periplasm) | Butyrate (n-C4:0) [periplasm] + H+ [periplasm] <=> Butyrate (n-C4:0) [cytosol] + H+ [cytosol] | several | - | WP_090272581.1 | -
Butyrate transport via sodium symport (periplasm) | Butyrate (n-C4:0) [periplasm] + Sodium [periplasm] => Butyrate (n-C4:0) [cytosol] + Sodium [cytosol] | several | - | WP_090272581.1 | -
Cadmium (Cd+2) transport out via proton antiport (periplasm) | Cadmium [cytosol] + H+ [periplasm] + Potassium [periplasm] => H+ [cytosol] + Potassium [cytosol] + Cadmium [periplasm] | several | - | (WP_074779399.1 and WP_090272038.1 and WP_090272040.1 and WP_090276086.1) or (WP_090272038.1 and WP_090272040.1 and WP_090274240.1 and WP_090276086.1) | -
Choline transport via proton symport (periplasm) | Choline [periplasm] + H+ [periplasm] => Choline [cytosol] + H+ [cytosol] | several | - | WP_090271580.1 | -
Chitobiose transport via PEP:Pyr PTS (periplasm) | Phosphoenolpyruvate [cytosol] + N,N'-diacetylchitobiose [periplasm] => Diacetylchitobiose-6-phosphate [cytosol] + Pyruvate [cytosol] | several | - | WP_090276478.1 | -
Pyruvate reversible transport via proton symport (periplasm) | H+ [periplasm] + Pyruvate [periplasm] <=> H+ [cytosol] + Pyruvate [cytosol] | several | - | WP_090272581.1 | -
CO2 transporter via diffusion (periplasm) | CO2 [periplasm] <=> CO2 [cytosol] | several | - | none (spontaneous) | -
Cobalt transport out via proton antiporter (periplasm) | Co2+ [cytosol] + H+ [periplasm] + Potassium [periplasm] => H+ [cytosol] + Potassium [cytosol] + Co2+ [periplasm] | several | - | (WP_074779399.1 and WP_090272038.1 and WP_090272040.1 and WP_090276086.1) or (WP_090272038.1 and WP_090272040.1 and WP_090274240.1 and WP_090276086.1) | -
Cytosine transport in via proton symport (periplasm) | Cytosine [periplasm] + H+ [periplasm] => Cytosine [cytosol] + H+ [cytosol] | several | - | - | -
Cyanate transport via proton symport (periplasm) | Cyanate [periplasm] + H+ [periplasm] => Cyanate [cytosol] + H+ [cytosol] | several | - | WP_090274347.1 | -
L-cysteine export via ABC system (cytoplasm to periplasm) | ATP [cytosol] + L-Cysteine [cytosol] + H2O [cytosol] => ADP [cytosol] + H+ [cytosol] + Phosphate [cytosol] + L-Cysteine [periplasm] | several | 3.6.3.21 | WP_090274405.1 and WP_090274407.1 | -
L-cysteine export via facilitated transport | L-Cysteine [cytosol] => L-Cysteine [periplasm] | several | - | WP_090272396.1 | -
Cytidine transport in via proton symport (periplasm) | Cytidine [periplasm] + H+ [periplasm] <=> Cytidine [cytosol] + H+ [cytosol] | several | - | - | -
D-arabinose transport via proton antiport (periplasm) | H+ [periplasm] + D Arabinose [cytosol] => H+ [cytosol] + D Arabinose [periplasm] | several | - | WP_090273469.1 | -
Ethanesulfonate transport via ABC system (periplasm) | ATP [cytosol] + H2O [cytosol] + Ethanesulfonate [periplasm] => ADP [cytosol] + Ethanesulfonate [cytosol] + H+ [cytosol] + Phosphate [cytosol] | several | - | - | -
Ethanol reversible transport via diffusion (periplasm) | Ethanol [periplasm] <=> Ethanol [cytosol] | several | - | none (spontaneous) | -
Fatty-acid--CoA ligase (isobutanoate transport via vectoral Co-A coupling) | ATP [cytosol] + CoA [cytosol] + H+ [periplasm] + Isobutyrate [periplasm] => AMP [cytosol] + H+ [cytosol] + Diphosphate [cytosol] + Isobutyryl-CoA [cytosol] | several | - | - | -
Formaldehyde transport via diffusion (periplasm) | Formaldehyde [periplasm] <=> Formaldehyde [cytosol] | several | - | none (spontaneous) | -
Iron (III) transport via ABC system (GTP) (periplasm) | GTP [cytosol] + H2O [cytosol] + Fe3+ [periplasm] => Fe3+ [cytosol] + GDP [cytosol] + H+ [cytosol] + Phosphate [cytosol] | several | - | WP_090271556.1 | -
Enterochelin transport2 via ABC system periplasm | ATP [cytosol] + Enterochelin [cytosol] + H2O [cytosol] => ADP [cytosol] + H+ [cytosol] + Phosphate [cytosol] + Enterochelin [periplasm] | several | - | WP_090276255.1 | -
Enterochelin transport (secretion) | Enterochelin [cytosol] + H+ [periplasm] => H+ [cytosol] + Enterochelin [periplasm] | several | - | WP_090275139.1 | -
Sn-glycerol-3-phosphocholine transport via ABC system (periplasm) | ATP [cytosol] + H2O [cytosol] + Sn-Glycero-3-phosphocholine [periplasm] => ADP [cytosol] + Sn-Glycero-3-phosphocholine [cytosol] + H+ [cytosol] + Phosphate [cytosol] | several | - | - | -
Sn-glycerol-3-phosphoethanolamine transport via ABC system (periplasm) | ATP [cytosol] + H2O [cytosol] + Sn-Glycero-3-phosphoethanolamine [periplasm] => ADP [cytosol] + Sn-Glycero-3-phosphoethanolamine [cytosol] + H+ [cytosol] + Phosphate [cytosol] | several | - | - | -
Sn-glycerol-3-phosphoglycerol transport via ABC system (periplasm) | ATP [cytosol] + H2O [cytosol] + Glycerophosphoglycerol [periplasm] => ADP [cytosol] + Glycerophosphoglycerol [cytosol] + H+ [cytosol] + Phosphate [cytosol] | several | - | - | -
Sn-glycerol-3-phosphoserine transport via ABC system (periplasm) | ATP [cytosol] + H2O [cytosol] + Glycerophosphoserine [periplasm] => ADP [cytosol] + Glycerophosphoserine [cytosol] + H+ [cytosol] + Phosphate [cytosol] | several | - | - | -
D-galactose transport in via proton symport (periplasm) | D-Galactose [periplasm] + H+ [periplasm] => D-Galactose [cytosol] + H+ [cytosol] | several | - | WP_090272724.1 | -
D-galacturonate transport via proton symport, reversible (periplasm) | D-Galacturonate [periplasm] + H+ [periplasm] <=> D-Galacturonate [cytosol] + H+ [cytosol] | several | - | WP_090272299.1 | -
D-gluconate transport via proton symport, reversible (periplasm) | D-Gluconate [periplasm] + H+ [periplasm] <=> D-Gluconate [cytosol] + H+ [cytosol] | several | - | WP_090275274.1 | -
D-glucuronate transport via proton symport, reversible (periplasm) | D-Glucuronate [periplasm] + H+ [periplasm] <=> D-Glucuronate [cytosol] + H+ [cytosol] | several | - | WP_090272299.1 | -
Glycine betaine transport via proton symport (periplasm) | Glycine betaine [periplasm] + H+ [periplasm] => Glycine betaine [cytosol] + H+ [cytosol] | several | - | - | -
Sn-Glycerol 2-phosphate transport via ABC system (periplasm) | ATP [cytosol] + H2O [cytosol] + Glycerol 2-phosphate [periplasm] => ADP [cytosol] + Glycerol 2-phosphate [cytosol] + H+ [cytosol] + Phosphate [cytosol] | several | - | - | -
Glycerol transport via channel (periplasm) | Glycerol [cytosol] <=> Glycerol [periplasm] | several | - | none (spontaneous) | -
Glycine transport in via sodium symport (periplasm) | Glycine [periplasm] + Sodium [periplasm] => Glycine [cytosol] + Sodium [cytosol] | several | - | WP_090272914.1 | -
Glutathione export via ABC system (cytoplasm to periplasm) | ATP [cytosol] + Reduced glutathione [cytosol] + H2O [cytosol] => ADP [cytosol] + H+ [cytosol] + Phosphate [cytosol] + Reduced glutathione [periplasm] | several | - | WP_090276255.1 or (WP_090274405.1 and WP_090274407.1) | -
H2O transport via diffusion (periplasm) | H2O [periplasm] <=> H2O [cytosol] | several | - | none (spontaneous) | -
H2s transport (periplasm) | Hydrogen sulfide [cytosol] => Hydrogen sulfide [periplasm] | several | - | none (spontaneous) | -
Hexanoate transport via proton symport, reversible (periplasm) | H+ [periplasm] + Hexanoate (n-C6:0) [periplasm] <=> H+ [cytosol] + Hexanoate (n-C6:0) [cytosol] | several | - | - | -
L-isoleucine transport via ABC system (periplasm) | ATP [cytosol] + H2O [cytosol] + L-Isoleucine [periplasm] => ADP [cytosol] + H+ [cytosol] + L-Isoleucine [cytosol] + Phosphate [cytosol] | several | - | WP_090272107.1 and WP_090272108.1 and WP_090272109.1 and WP_090272110.1 and WP_090272111.1 | -
L-isoleucine reversible transport via proton symport (periplasm) | H+ [periplasm] + L-Isoleucine [periplasm] <=> H+ [cytosol] + L-Isoleucine [cytosol] | several | - | WP_090272291.1 | -
Indole transport via proton symport, irreversible (periplasm) | H+ [cytosol] + Indole [cytosol] => H+ [periplasm] + Indole [periplasm] | several | - | WP_090272271.1 or WP_090276669.1 or (WP_090271526.1 and WP_090271527.1) or (WP_090271527.1 and WP_090276669.1) or (WP_090271527.1 and WP_090273651.1 and WP_090276669.1) or (WP_090271651.1 and WP_090273651.1 and WP_090276669.1) | -
Isethionate transport via ABC system (periplasm) | ATP [cytosol] + H2O [cytosol] + Isethionic acid [periplasm] => ADP [cytosol] + H+ [cytosol] + Isethionic acid [cytosol] + Phosphate [cytosol] | several | - | - | -
Lactose transport via proton aniport (periplasm) | Lactose [cytosol] + H+ [periplasm] => H+ [cytosol] + Lactose [periplasm] | several | - | WP_090273469.1 | -
L-leucine transport via ABC system (periplasm) | ATP [cytosol] + H2O [cytosol] + L-Leucine [periplasm] => ADP [cytosol] + H+ [cytosol] + L-Leucine [cytosol] + Phosphate [cytosol] | several | - | WP_090272107.1 and WP_090272108.1 and WP_090272109.1 and WP_090272110.1 and WP_090272111.1 | -
L-leucine reversible transport via proton symport (periplasm) | H+ [periplasm] + L-Leucine [periplasm] <=> H+ [cytosol] + L-Leucine [cytosol] | several | - | WP_090272291.1 | -
L-lactate reversible transport via proton symport (periplasm) | H+ [periplasm] + L-Lactate [periplasm] <=> H+ [cytosol] + L-Lactate [cytosol] | several | - | - | -
Melibiose transport in via antiport (periplasm) | Melibiose [cytosol] + H+ [periplasm] => H+ [cytosol] + Melibiose [periplasm] | several | - | WP_090273469.1 | -
Methanol reversible transport via diffusion (periplasm) | Methanol [periplasm] <=> Methanol [cytosol] | several | - | none (spontaneous) | -
L-methionine transport via ABC system (periplasm) | ATP [cytosol] + H2O [cytosol] + L-Methionine [periplasm] => ADP [cytosol] + H+ [cytosol] + L-Methionine [cytosol] + Phosphate [cytosol] | several | - | (WP_090275877.1 and WP_090275879.1) or (WP_090275874.1 and WP_090275877.1 and WP_090275879.1) | -
Methanesulfonate transport via ABC system (periplasm) | ATP [cytosol] + H2O [cytosol] + Methanesulfonate [periplasm] => ADP [cytosol] + H+ [cytosol] + Methanesulfonate [cytosol] + Phosphate [cytosol] | several | - | - | -
Nicotinic acid uptake (periplasm) | Nicotinate [periplasm] => Nicotinate [cytosol] | several | - | - | -
Nickel transport out via antiport (periplasm) | Nickel [cytosol] + H+ [periplasm] + Potassium [periplasm] => H+ [cytosol] + Potassium [cytosol] + Nickel [periplasm] | several | - | (WP_074779399.1 and WP_090272038.1 and WP_090272040.1 and WP_090276086.1) or (WP_090272038.1 and WP_090272040.1 and WP_090274240.1 and WP_090276086.1) | -
NMN permease (periplasm) | NMN [periplasm] => NMN [cytosol] | several | - | WP_090272533.1 | -
Oxalate:Formate antiporter (periplasm) | Formate [cytosol] + Oxalate [periplasm] <=> Oxalate [cytosol] + Formate [periplasm] | several | - | WP_090274841.1 | -
Phosphatidate transport via ABC system (n-C12:0, periplasm) | ATP [cytosol] + H2O [cytosol] + 1,2-didodecanoyl-sn-glycerol 3-phosphate [cytosol] => ADP [cytosol] + H+ [cytosol] + Phosphate [cytosol] + 1,2-didodecanoyl-sn-glycerol 3-phosphate [periplasm] | several | - | WP_090271791.1 or WP_090272413.1 or WP_090276255.1 | -
Phosphatidate transport via ABC system (n-C14:0, periplasm) | ATP [cytosol] + H2O [cytosol] + 1,2-ditetradecanoyl-sn-glycerol 3-phosphate [cytosol] => ADP [cytosol] + H+ [cytosol] + Phosphate [cytosol] + 1,2-ditetradecanoyl-sn-glycerol 3-phosphate [periplasm] | several | - | WP_090271791.1 or WP_090272413.1 or WP_090276255.1 | -
Phosphatidate transport via ABC system (n-C14:1, periplasm) | ATP [cytosol] + H2O [cytosol] + 1,2-ditetradec-7-enoyl-sn-glycerol 3-phosphate [cytosol] => ADP [cytosol] + H+ [cytosol] + Phosphate [cytosol] + 1,2-ditetradec-7-enoyl-sn-glycerol 3-phosphate [periplasm] | several | - | WP_090271791.1 or WP_090272413.1 or WP_090276255.1 | -
Phosphatidate transport via ABC system (n-C16:0, periplasm) | ATP [cytosol] + H2O [cytosol] + 1,2-dihexadecanoyl-sn-glycerol 3-phosphate [cytosol] => ADP [cytosol] + H+ [cytosol] + Phosphate [cytosol] + 1,2-dihexadecanoyl-sn-glycerol 3-phosphate [periplasm] | several | - | WP_090271791.1 or WP_090272413.1 or WP_090276255.1 | -
Phosphatidate transport via ABC system (n-C16:1, periplasm) | ATP [cytosol] + H2O [cytosol] + 1,2-dihexadec-9-enoyl-sn-glycerol 3-phosphate [cytosol] => ADP [cytosol] + H+ [cytosol] + Phosphate [cytosol] + 1,2-dihexadec-9-enoyl-sn-glycerol 3-phosphate [periplasm] | several | - | WP_090271791.1 or WP_090272413.1 or WP_090276255.1 | -
Phosphatidate transport via ABC system (n-C18:0, periplasm) | ATP [cytosol] + H2O [cytosol] + 1,2-dioctadecanoyl-sn-glycerol 3-phosphate [cytosol] => ADP [cytosol] + H+ [cytosol] + Phosphate [cytosol] + 1,2-dioctadecanoyl-sn-glycerol 3-phosphate [periplasm] | several | - | WP_090271791.1 or WP_090272413.1 or WP_090276255.1 | -
Phosphatidate transport via ABC system (n-C18:1, periplasm) | ATP [cytosol] + H2O [cytosol] + 1,2-dioctadec-11-enoyl-sn-glycerol 3-phosphate [cytosol] => ADP [cytosol] + H+ [cytosol] + Phosphate [cytosol] + 1,2-dioctadec-11-enoyl-sn-glycerol 3-phosphate [periplasm] | several | - | WP_090271791.1 or WP_090272413.1 or WP_090276255.1 | -
Phosphatidylethanolamine transport via ABC system (n-C12:0, periplasm) | ATP [cytosol] + H2O [cytosol] + Phosphatidylethanolamine (didodecanoyl, n-C12:0) [cytosol] => ADP [cytosol] + H+ [cytosol] + Phosphate [cytosol] + Phosphatidylethanolamine (didodecanoyl, n-C12:0) [periplasm] | several | - | WP_090271791.1 or WP_090272413.1 or WP_090273669.1 or WP_090276255.1 | -
Phosphatidylethanolamine transport via ABC system (n-C14:0, periplasm) | ATP [cytosol] + H2O [cytosol] + Phosphatidylethanolamine (ditetradecanoyl, n-C14:0) [cytosol] => ADP [cytosol] + H+ [cytosol] + Phosphate [cytosol] + Phosphatidylethanolamine (ditetradecanoyl, n-C14:0) [periplasm] | several | - | WP_090271791.1 or WP_090272413.1 or WP_090276255.1 | -
Phosphatidylethanolamine transport via ABC system (n-C16:0, periplasm) | ATP [cytosol] + H2O [cytosol] + Phosphatidylethanolamine (dihexadecanoyl, n-C16:0) [cytosol] => ADP [cytosol] + H+ [cytosol] + Phosphate [cytosol] + Phosphatidylethanolamine (dihexadecanoyl, n-C16:0) [periplasm] | several | - | WP_090271791.1 or WP_090272413.1 or WP_090273669.1 or WP_090276255.1 | -
Phosphatidylethanolamine transport via ABC system (n-C16:1, periplasm) | ATP [cytosol] + H2O [cytosol] + Phosphatidylethanolamine (dihexadec-9enoyl, n-C16:1) [cytosol] => ADP [cytosol] + H+ [cytosol] + Phosphate [cytosol] + Phosphatidylethanolamine (dihexadec-9enoyl, n-C16:1) [periplasm] | several | - | WP_090271791.1 or WP_090272413.1 or WP_090273669.1 or WP_090276255.1 | -
Phosphatidylethanolamine transport via ABC system (n-C18:0, periplasm) | ATP [cytosol] + H2O [cytosol] + Phosphatidylethanolamine (dioctadecanoyl, n-C18:0) [cytosol] => ADP [cytosol] + H+ [cytosol] + Phosphate [cytosol] + Phosphatidylethanolamine (dioctadecanoyl, n-C18:0) [periplasm] | several | - | WP_090271791.1 or WP_090272413.1 or WP_090273669.1 or WP_090276255.1 | -
Phosphatidylethanolamine transport via ABC system (n-C18:1, periplasm) | ATP [cytosol] + H2O [cytosol] + Phosphatidylethanolamine (dioctadec-11-enoyl, n-C18:1) [cytosol] => ADP [cytosol] + H+ [cytosol] + Phosphate [cytosol] + Phosphatidylethanolamine (dioctadec-11-enoyl, n-C18:1) [periplasm] | several | - | WP_090271791.1 or WP_090272413.1 or WP_090273669.1 or WP_090276255.1 | -
Phosphatidylglycerol transport via ABC system (n-C12:0, periplasm) | ATP [cytosol] + H2O [cytosol] + Phosphatidylglycerol (didodecanoyl, n-C12:0) [cytosol] => ADP [cytosol] + H+ [cytosol] + Phosphate [cytosol] + Phosphatidylglycerol (didodecanoyl, n-C12:0) [periplasm] | several | - | WP_090271791.1 or WP_090272413.1 or WP_090276255.1 | -
Phosphatidylglycerol transport via ABC system (n-C14:0, periplasm) | ATP [cytosol] + H2O [cytosol] + Phosphatidylglycerol (ditetradecanoyl, n-C14:0) [cytosol] => ADP [cytosol] + H+ [cytosol] + Phosphate [cytosol] + Phosphatidylglycerol (ditetradecanoyl, n-C14:0) [periplasm] | several | - | WP_090271791.1 or WP_090272413.1 or WP_090276255.1 | -
Phosphatidylglycerol transport via ABC system (n-C14:1, periplasm) | ATP [cytosol] + H2O [cytosol] + Phosphatidylglycerol (ditetradec-7-enoyl, n-C14:1) [cytosol] => ADP [cytosol] + H+ [cytosol] + Phosphate [cytosol] + Phosphatidylglycerol (ditetradec-7-enoyl, n-C14:1) [periplasm] | several | - | WP_090271791.1 or WP_090272413.1 or WP_090276255.1 | -
Phosphatidylglycerol transport via ABC system (n-C16:0, periplasm) | ATP [cytosol] + H2O [cytosol] + Phosphatidylglycerol (dihexadecanoyl, n-C16:0) [cytosol] => ADP [cytosol] + H+ [cytosol] + Phosphate [cytosol] + Phosphatidylglycerol (dihexadecanoyl, n-C16:0) [periplasm] | several | - | WP_090271791.1 or WP_090272413.1 or WP_090276255.1 | -
Phosphatidylglycerol transport via ABC system (n-C16:1, periplasm) | ATP [cytosol] + H2O [cytosol] + Phosphatidylglycerol (dihexadec-9-enoyl, n-C16:1) [cytosol] => ADP [cytosol] + H+ [cytosol] + Phosphate [cytosol] + Phosphatidylglycerol (dihexadec-9-enoyl, n-C16:1) [periplasm] | several | - | WP_090271791.1 or WP_090272413.1 or WP_090276255.1 | -
Phosphatidylglycerol transport via ABC system (n-C18:0, periplasm) | ATP [cytosol] + H2O [cytosol] + Phosphatidylglycerol (dioctadecanoyl, n-C18:0) [cytosol] => ADP [cytosol] + H+ [cytosol] + Phosphate [cytosol] + Phosphatidylglycerol (dioctadecanoyl, n-C18:0) [periplasm] | several | - | WP_090271791.1 or WP_090272413.1 or WP_090276255.1 | -
Phosphatidylglycerol transport via ABC system (n-C18:1, periplasm) | ATP [cytosol] + H2O [cytosol] + Phosphatidylglycerol (dioctadec-11-enoyl, n-C18:1) [cytosol] => ADP [cytosol] + H+ [cytosol] + Phosphate [cytosol] + Phosphatidylglycerol (dioctadec-11-enoyl, n-C18:1) [periplasm] | several | - | WP_090271791.1 or WP_090272413.1 or WP_090276255.1 | -
Phosphatidylglycerophosphate transport via ABC system (n-C12:0, periplasm) | ATP [cytosol] + H2O [cytosol] + Phosphatidylglycerophosphate (didodecanoyl, n-C12:0) [cytosol] => ADP [cytosol] + H+ [cytosol] + Phosphate [cytosol] + Phosphatidylglycerophosphate (didodecanoyl, n-C12:0) [periplasm] | several | - | WP_090271791.1 or WP_090272413.1 or WP_090273669.1 or WP_090276255.1 | -
Phosphatidylglycerophosphate transport via ABC system (n-C16:0, periplasm) | ATP [cytosol] + H2O [cytosol] + Phosphatidylglycerophosphate (dihexadecanoyl, n-C16:0) [cytosol] => ADP [cytosol] + H+ [cytosol] + Phosphate [cytosol] + Phosphatidylglycerophosphate (dihexadecanoyl, n-C16:0) [periplasm] | several | - | WP_090271791.1 or WP_090272413.1 or WP_090273669.1 or WP_090276255.1 | -
Phosphatidylglycerophosphate transport via ABC system (n-C16:1, periplasm) | ATP [cytosol] + H2O [cytosol] + Phosphatidylglycerophosphate (dihexadec-9-enoyl, n-C16:1) [cytosol] => ADP [cytosol] + H+ [cytosol] + Phosphate [cytosol] + Phosphatidylglycerophosphate (dihexadec-9-enoyl, n-C16:1) [periplasm] | several | - | WP_090271791.1 or WP_090272413.1 or WP_090273669.1 or WP_090276255.1 | -
Phosphatidylglycerophosphate transport via ABC system (n-C18:0, periplasm) | ATP [cytosol] + H2O [cytosol] + Phosphatidylglycerophosphate (dioctadecanoyl, n-C18:0) [cytosol] => ADP [cytosol] + H+ [cytosol] + Phosphate [cytosol] + Phosphatidylglycerophosphate (dioctadecanoyl, n-C18:0) [periplasm] | several | - | WP_090271791.1 or WP_090272413.1 or WP_090273669.1 or WP_090276255.1 | -
Phosphatidylglycerophosphate transport via ABC system (n-C18:1, periplasm) | ATP [cytosol] + H2O [cytosol] + Phosphatidylglycerophosphate (dioctadec-11-enoyl, n-C18:1) [cytosol] => ADP [cytosol] + H+ [cytosol] + Phosphate [cytosol] + Phosphatidylglycerophosphate (dioctadec-11-enoyl, n-C18:1) [periplasm] | several | - | WP_090271791.1 or WP_090272413.1 or WP_090273669.1 or WP_090276255.1 | -
Pantothenate sodium symporter (periplasm) | Sodium [periplasm] + (R)-Pantothenate [periplasm] => Sodium [cytosol] + (R)-Pantothenate [cytosol] | several | - | WP_090272974.1 | -
H+/Propionate symporter (periplasm) | H+ [periplasm] + Propionate (n-C3:0) [periplasm] => H+ [cytosol] + Propionate (n-C3:0) [cytosol] | several | - | WP_090272581.1 | -
Na+/Propionate symporter (periplasm) | Sodium [periplasm] + Propionate (n-C3:0) [periplasm] => Sodium [cytosol] + Propionate (n-C3:0) [cytosol] | several | - | WP_090272581.1 | -
Propanol transport in via proton symport (periplasm) | H+ [periplasm] + 1-Propanol [periplasm] => H+ [cytosol] + 1-Propanol [cytosol] | several | - | - | -
L-Prolinylglycine (Pro-Gly) transport via ABC system (periplasm) | ATP [cytosol] + H2O [cytosol] + L-Prolinylglycine [periplasm] => ADP [cytosol] + H+ [cytosol] + Phosphate [cytosol] + L-Prolinylglycine [cytosol] | several | - | - | -
Putrescine transport via ABC system (periplasm) | ATP [cytosol] + H2O [cytosol] + Putrescine [periplasm] => ADP [cytosol] + H+ [cytosol] + Phosphate [cytosol] + Putrescine [cytosol] | several | 3.6.3.31 | WP_090272717.1 or (WP_090272714.1 and WP_090272715.1 and WP_090272716.1 and WP_090272717.1) or (WP_090274676.1 and WP_090274680.1 and WP_090274682.1 and WP_090274684.1) or (WP_090274678.1 and WP_090274680.1 and WP_090274682.1 and WP_090274684.1) | -
Pyridoxamine import | Pyridoxamine [periplasm] => Pyridoxamine [cytosol] | several | - | - | -
Pyridoxine import | Pyridoxine [periplasm] => Pyridoxine [cytosol] | several | - | - | -
Pyruvate transport via sodium symport | Sodium [periplasm] + Pyruvate [periplasm] => Sodium [cytosol] + Pyruvate [cytosol] | several | - | WP_090272581.1 | -
Salmochelin S4 transport via ABC system periplasm | ATP [cytosol] + H2O [cytosol] + Salmochelin-S4 [cytosol] => ADP [cytosol] + H+ [cytosol] + Phosphate [cytosol] + Salmochelin-S4 [periplasm] | several | - | WP_090276255.1 | -
D-sorbitol transport via PEP:Pyr PTS (periplasm) | Phosphoenolpyruvate [cytosol] + D-Sorbitol [periplasm] => Pyruvate [cytosol] + D-Sorbitol 6-phosphate [cytosol] | several | - | - | -
Spermidine transport via ABC system (periplasm) | ATP [cytosol] + H2O [cytosol] + Spermidine [periplasm] => ADP [cytosol] + H+ [cytosol] + Phosphate [cytosol] + Spermidine [cytosol] | several | 3.6.3.31 | WP_090272714.1 and WP_090272715.1 and WP_090272716.1 and WP_090272717.1 | -
Sucrose transport via PEP:Pyr  (periplasm) | Phosphoenolpyruvate [cytosol] + Sucrose [periplasm] => Pyruvate [cytosol] + Sucrose 6-phosphate [cytosol] | several | - | - | -
Taurine transport via ABC system (periplasm) | ATP [cytosol] + H2O [cytosol] + Taurine [periplasm] => ADP [cytosol] + H+ [cytosol] + Phosphate [cytosol] + Taurine [cytosol] | several | 3.6.3.36 | - | -
Thymidine transport in via proton symport (periplasm) | H+ [periplasm] + Thymidine [periplasm] <=> H+ [cytosol] + Thymidine [cytosol] | several | - | - | -
Trehalose transport via PEP:Pyr PTS (periplasm) | Phosphoenolpyruvate [cytosol] + Trehalose [periplasm] => Pyruvate [cytosol] + Alpha,alpha'-Trehalose 6-phosphate [cytosol] | several | 2.7.1.69 | - | -
L-tyrosine reversible transport via proton symport (periplasm) | H+ [periplasm] + L-Tyrosine [periplasm] <=> H+ [cytosol] + L-Tyrosine [cytosol] | several | - | WP_090272727.1 | -
UHBZ1t LPAREN pp RPAREN | H+ [periplasm] + 4-Hydroxybenzoate [periplasm] <=> 4-Hydroxybenzoate [cytosol] + H+ [cytosol] | several | - | - | -
L-valine transport via ABC system (periplasm) | ATP [cytosol] + H2O [cytosol] + L-Valine [periplasm] => ADP [cytosol] + H+ [cytosol] + Phosphate [cytosol] + L-Valine [cytosol] | several | - | WP_090272107.1 and WP_090272108.1 and WP_090272109.1 and WP_090272110.1 and WP_090272111.1 | -
L-valine reversible transport via proton symport (periplasm) | H+ [periplasm] + L-Valine [periplasm] <=> H+ [cytosol] + L-Valine [cytosol] | several | - | WP_090272291.1 | -
Vanillateproton symport transport | H+ [periplasm] + Vanillate [periplasm] <=> H+ [cytosol] + Vanillate [cytosol] | several | - | - | -
Xanthosine transport via proton symport (periplasm) | H+ [periplasm] + Xanthosine [periplasm] <=> H+ [cytosol] + Xanthosine [cytosol] | several | - | - | -
Zinc transport out via antiport (periplasm) | Zinc [cytosol] + H+ [periplasm] + Potassium [periplasm] => H+ [cytosol] + Potassium [cytosol] + Zinc [periplasm] | several | - | (WP_074779399.1 and WP_090272038.1 and WP_090272040.1 and WP_090276086.1) or (WP_090272038.1 and WP_090272040.1 and WP_090274240.1 and WP_090276086.1) | -
Arginine/agmatine antiport (periplasm) | Agmatine [cytosol] + L-Arginine [periplasm] <=> L-Arginine [cytosol] + Agmatine [periplasm] | several | - | - | -
L-arginine transport out via proton antiport (cytoplasm to periplasm) | L-Arginine [cytosol] + H+ [periplasm] => H+ [cytosol] + L-Arginine [periplasm] | several | - | WP_090272164.1 | -
Lysine/Cadaverine antiporter (periplasm) | 1,5-Diaminopentane [cytosol] + H+ [periplasm] + L-Lysine [periplasm] => H+ [cytosol] + L-Lysine [cytosol] + 1,5-Diaminopentane [periplasm] | several | - | - | -
L-lysine transport out via proton antiport (cytoplasm to periplasm) | L-Lysine [cytosol] + H+ [periplasm] => H+ [cytosol] + L-Lysine [periplasm] | several | - | WP_090272164.1 | -
L-lysine transport via ABC system (periplasm) | ATP [cytosol] + H2O [cytosol] + L-Lysine [periplasm] => ADP [cytosol] + H+ [cytosol] + L-Lysine [cytosol] + Phosphate [cytosol] | several | 3.6.3.21 | WP_090274558.1 and WP_090274560.1 and WP_090274562.1 and WP_090276529.1 | -
Iron (II) transport via ABC system (GTP) (periplasm) | GTP [cytosol] + H2O [cytosol] + Fe2+ [periplasm] => Fe2+ [cytosol] + GDP [cytosol] + H+ [cytosol] + Phosphate [cytosol] | several | - | WP_090271556.1 | -
Iron(II) transport out via antiport (periplasm) | Fe2+ [cytosol] + H+ [periplasm] + Potassium [periplasm] => H+ [cytosol] + Potassium [cytosol] + Fe2+ [periplasm] | several | - | (WP_074779399.1 and WP_090272038.1 and WP_090272040.1 and WP_090276086.1) or (WP_090272038.1 and WP_090272040.1 and WP_090274240.1 and WP_090276086.1) | -
L-threonine transport via ABC system (periplasm) | ATP [cytosol] + H2O [cytosol] + L-Threonine [periplasm] => ADP [cytosol] + H+ [cytosol] + Phosphate [cytosol] + L-Threonine [cytosol] | several | - | WP_090272107.1 and WP_090272108.1 and WP_090272109.1 and WP_090272110.1 and WP_090272111.1 | -
L-threonine efflux transport via proton antiport (periplasm) | L-Threonine [cytosol] + H+ [periplasm] => H+ [cytosol] + L-Threonine [periplasm] | several | - | WP_090271569.1 | -

Subsystem: Transport, Inner Membrane